# Cell wall organisation > cutin and suberin > cutin polyester biosynthesis > cutin synthase (CD)

Organism: Aegilops tauschii
Source: MapMan bin assignment (PLAZA 5.0)

Genes assigned to this bin (6):
- AET1Gv20372700
- AET2Gv20073600
- AET2Gv20813600
- AET5Gv20568700
- AET6Gv20592600
- AET6Gv20944900

Identifier: 21.9.5.2
Parent bin: Cell wall organisation > cutin and suberin > cutin polyester biosynthesis
